# Peptidoglycan biosynthesis - Rouxiella badensis subsp. acadiensis
KEGG pathway rbad00550
Organism: Rouxiella badensis subsp. acadiensis (Prokaryotes > Bacteria > Enterobacteria > Rouxiella)
Projected from a reference pathway through KEGG orthologs, so not all of it need apply to this organism.
Class: Metabolism > Glycan biosynthesis and metabolism

Reactions
- UDP-N-acetyl-alpha-D-glucosamine => UDP-N-acetyl-3-(1-carboxyvinyl)-D-glucosamine. Phosphoenolpyruvate + UDP-N-acetyl-alpha-D-glucosamine <=> UDP-N-acetyl-3-(1-carboxyvinyl)-D-glucosamine + Orthophosphate (R00660, EC 2.5.1.7). Catalysed by UDP-N-acetylglucosamine 1-carboxyvinyltransferase: murA (H2866_10220).
- UDP-N-acetyl-3-(1-carboxyvinyl)-D-glucosamine => UDP-N-acetylmuramate. UDP-N-acetylmuramate + NAD+ <=> UDP-N-acetyl-3-(1-carboxyvinyl)-D-glucosamine + NADH + H+ (R03191, EC 1.3.1.98). Catalysed by UDP-N-acetylmuramate dehydrogenase: murB (H2866_09365).
- UDP-N-acetylmuramate => UDP-N-acetylmuramoyl-L-alanine. ATP + UDP-N-acetylmuramate + L-Alanine <=> ADP + Orthophosphate + UDP-N-acetylmuramoyl-L-alanine (R03193, EC 6.3.2.8). Catalysed by UDP-N-acetylmuramate--alanine ligase: murC (H2866_11165).
- UDP-N-acetylmuramoyl-L-alanine => UDP-N-acetylmuramoyl-L-alanyl-D-glutamate. ATP + UDP-N-acetylmuramoyl-L-alanine + D-Glutamate <=> ADP + Orthophosphate + UDP-N-acetylmuramoyl-L-alanyl-D-glutamate (R02783, EC 6.3.2.9). Catalysed by UDP-N-acetylmuramoylalanine--D-glutamate ligase: murD (H2866_11150).
- UDP-N-acetylmuramoyl-L-alanyl-gamma-D-glutamyl-L-lysine + D-Alanyl-D-alanine => UDPMurNAc(oyl-L-Ala-D-gamma-Glu-L-Lys-D-Ala-D-Ala). ATP + UDP-N-acetylmuramoyl-L-alanyl-gamma-D-glutamyl-L-lysine + D-Alanyl-D-alanine <=> ADP + Orthophosphate + UDPMurNAc(oyl-L-Ala-D-gamma-Glu-L-Lys-D-Ala-D-Ala) (R04573, EC 6.3.2.10). Catalysed by UDP-N-acetylmuramoyl-tripeptide--D-alanyl-D-alanine ligase: murF (H2866_11140).
- UDPMurNAc(oyl-L-Ala-D-gamma-Glu-L-Lys-D-Ala-D-Ala) + di-trans,poly-cis-Undecaprenyl phosphate => MurAc(oyl-L-Ala-D-gamma-Glu-L-Lys-D-Ala-D-Ala)-diphospho-undecaprenol. UDPMurNAc(oyl-L-Ala-D-gamma-Glu-L-Lys-D-Ala-D-Ala) + di-trans,poly-cis-Undecaprenyl phosphate <=> UMP + MurAc(oyl-L-Ala-D-gamma-Glu-L-Lys-D-Ala-D-Ala)-diphospho-undecaprenol (R05629, EC 2.7.8.13). Catalysed by phospho-N-acetylmuramoyl-pentapeptide-transferase: mraY (H2866_11145).
- MurAc(oyl-L-Ala-D-gamma-Glu-L-Lys-D-Ala-D-Ala)-diphospho-undecaprenol => Undecaprenyl-diphospho-N-acetylmuramoyl-(N-acetylglucosamine)-L-alanyl-gamma-D-glutamyl-L-lysyl-D-alanyl-D-alanine. MurAc(oyl-L-Ala-D-gamma-Glu-L-Lys-D-Ala-D-Ala)-diphospho-undecaprenol + UDP-N-acetyl-alpha-D-glucosamine <=> Undecaprenyl-diphospho-N-acetylmuramoyl-(N-acetylglucosamine)-L-alanyl-gamma-D-glutamyl-L-lysyl-D-alanyl-D-alanine + UDP (R05662, EC 2.4.1.227). Catalysed by UDP-N-acetylglucosamine--N-acetylmuramyl-(pentapeptide) pyrophosphoryl-undecaprenol N-acetylglucosamine transferase: murG (H2866_11160).
- UDP-N-acetylmuramoyl-L-alanyl-D-glutamate => UDP-N-acetylmuramoyl-L-alanyl-gamma-D-glutamyl-meso-2,6-diaminopimelate. ATP + UDP-N-acetylmuramoyl-L-alanyl-D-glutamate + meso-2,6-Diaminoheptanedioate <=> ADP + Orthophosphate + UDP-N-acetylmuramoyl-L-alanyl-gamma-D-glutamyl-meso-2,6-diaminopimelate (R02788, EC 6.3.2.13). Catalysed by UDP-N-acetylmuramoyl-L-alanyl-D-glutamate--2,6-diaminopimelate ligase: murE (H2866_11135).
- UDP-N-acetylmuramoyl-L-alanyl-gamma-D-glutamyl-meso-2,6-diaminopimelate + D-Alanyl-D-alanine => UDP-N-acetylmuramoyl-L-alanyl-D-glutamyl-6-carboxy-L-lysyl-D-alanyl-D-alanine. ATP + UDP-N-acetylmuramoyl-L-alanyl-gamma-D-glutamyl-meso-2,6-diaminopimelate + D-Alanyl-D-alanine <=> ADP + Orthophosphate + UDP-N-acetylmuramoyl-L-alanyl-D-glutamyl-6-carboxy-L-lysyl-D-alanyl-D-alanine (R04617, EC 6.3.2.10). Catalysed by UDP-N-acetylmuramoyl-tripeptide--D-alanyl-D-alanine ligase: murF.
- UDP-N-acetylmuramoyl-L-alanyl-D-glutamyl-6-carboxy-L-lysyl-D-alanyl-D-alanine + di-trans,poly-cis-Undecaprenyl phosphate => Undecaprenyl-diphospho-N-acetylmuramoyl-L-alanyl-D-glutamyl-meso-2,6-diaminopimeloyl-D-alanyl-D-alanine. UDP-N-acetylmuramoyl-L-alanyl-D-glutamyl-6-carboxy-L-lysyl-D-alanyl-D-alanine + di-trans,poly-cis-Undecaprenyl phosphate <=> UMP + Undecaprenyl-diphospho-N-acetylmuramoyl-L-alanyl-D-glutamyl-meso-2,6-diaminopimeloyl-D-alanyl-D-alanine (R05630, EC 2.7.8.13). Catalysed by phospho-N-acetylmuramoyl-pentapeptide-transferase: mraY.
- Undecaprenyl-diphospho-N-acetylmuramoyl-L-alanyl-D-glutamyl-meso-2,6-diaminopimeloyl-D-alanyl-D-alanine => Undecaprenyl-diphospho-N-acetylmuramoyl-(N-acetylglucosamine)-L-alanyl-D-glutamyl-meso-2,6-diaminopimeloyl-D-alanyl-D-alanine. Undecaprenyl-diphospho-N-acetylmuramoyl-L-alanyl-D-glutamyl-meso-2,6-diaminopimeloyl-D-alanyl-D-alanine + UDP-N-acetyl-alpha-D-glucosamine <=> Undecaprenyl-diphospho-N-acetylmuramoyl-(N-acetylglucosamine)-L-alanyl-D-glutamyl-meso-2,6-diaminopimeloyl-D-alanyl-D-alanine + UDP (R05032, EC 2.4.1.227). Catalysed by UDP-N-acetylglucosamine--N-acetylmuramyl-(pentapeptide) pyrophosphoryl-undecaprenol N-acetylglucosamine transferase: murG.
- UDP-N-acetyl-3-(1-carboxyvinyl)-D-glucosamine => UDP-N-acetylmuramate. UDP-N-acetylmuramate + NADP+ <=> UDP-N-acetyl-3-(1-carboxyvinyl)-D-glucosamine + NADPH + H+ (R03192, EC 1.3.1.98). Catalysed by UDP-N-acetylmuramate dehydrogenase: murB.
- D-Alanine <=> D-Alanyl-D-alanine. ATP + 2 D-Alanine <=> ADP + Orthophosphate + D-Alanyl-D-alanine (R01150, EC 6.3.2.4). Catalysed by D-alanine-D-alanine ligase: H2866_11170, ddlA (H2866_13960).
- trans,trans-Farnesyl diphosphate => di-trans,poly-cis-Undecaprenyl diphosphate. trans,trans-Farnesyl diphosphate + 8 Isopentenyl diphosphate <=> di-trans,poly-cis-Undecaprenyl diphosphate + 8 Diphosphate (R06447, EC 2.5.1.31). Catalysed by undecaprenyl diphosphate synthase: ispU (H2866_03875).
- di-trans,poly-cis-Undecaprenyl diphosphate => di-trans,poly-cis-Undecaprenyl phosphate. di-trans,poly-cis-Undecaprenyl diphosphate + H2O <=> di-trans,poly-cis-Undecaprenyl phosphate + Orthophosphate (R05627, EC 3.6.1.27). Catalysed by undecaprenyl-diphosphatase: bacA (H2866_05330), H2866_19365; undecaprenyl-diphosphatase: ybjG (H2866_20765).

Other genes on the map
- mtgA (H2866_10280): monofunctional biosynthetic peptidoglycan transglycosylase [K03814; EC 2.4.99.28]
- mrcA (H2866_06840): peptidoglycan glycosyltransferase/peptidoglycan DD-transpeptidase MrcA [K05366; EC 2.4.99.28, 3.4.16.4]
- mrcB (H2866_11445): bifunctional glycosyl transferase/transpeptidase [K05365; EC 2.4.99.28, 3.4.16.4]
- pbpC (H2866_02735): peptidoglycan glycosyltransferase PbpC [K05367; EC 2.4.99.28]
- ftsW (H2866_11155): cell division protein FtsW [K03588; EC 2.4.99.28]
- mrdB (H2866_13225): peptidoglycan glycosyltransferase MrdB [K05837; EC 2.4.99.28]
- mrdA (H2866_02845): penicillin-binding protein 2 [K05515; EC 3.4.16.4]
- mrdA (H2866_13230): peptidoglycan DD-transpeptidase MrdA [K05515; EC 3.4.16.4]
- H2866_01365: peptidoglycan synthase [K03587; EC 3.4.16.4]
- H2866_11130: peptidoglycan glycosyltransferase FtsI [K03587; EC 3.4.16.4]
- dacA (H2866_13215): D-alanyl-D-alanine carboxypeptidase DacA [K07258; EC 3.4.16.4]
- dacD (H2866_19845): serine-type D-Ala-D-Ala carboxypeptidase DacD [K07258; EC 3.4.16.4]
- H2866_20770: serine hydrolase [K07258; EC 3.4.16.4]
- dacB (H2866_05865): serine-type D-Ala-D-Ala carboxypeptidase [K07259; EC 3.4.16.4, 3.4.21.-]
- H2866_04295: D-alanyl-D-alanine carboxypeptidase family protein [K07260; EC 3.4.17.14]
